Other glycan degradation - Arabidopsis lyrata (lyrate rockcress)
KEGG pathway aly00511
Organism: Arabidopsis lyrata (lyrate rockcress) (Eukaryotes > Plants > Eudicots > Mustard family)
The steps and any description are KEGG's general ones. This genome's genes are matched to them by orthology.
Class: Metabolism > Glycan biosynthesis and metabolism

[Genes]
- 9314046: beta-galactosidase [K01190; EC 3.2.1.23]
- 9313958: beta-galactosidase [K12309; EC 3.2.1.23]
- 9324964: beta-galactosidase [K12309; EC 3.2.1.23]
- 9314097: hexosaminidase [K12373; EC 3.2.1.52]
- 9324490: hexosaminidase [K12373; EC 3.2.1.52]
- 9328365: hexosaminidase [K12373; EC 3.2.1.52]
- 9313057: alpha-mannosidase At3g26720 [K01191; EC 3.2.1.24]
- 9309711: probable alpha-mannosidase At5g13980 [K01191; EC 3.2.1.24]
- 9302844: probable alpha-mannosidase At5g66150 isoform X1 [K01191; EC 3.2.1.24]
- 9320896: LOW QUALITY PROTEIN: cytosolic endo-beta-N-acetylglucosaminidase 2 [K01227; EC 3.2.1.96]
- 9298525: LOW QUALITY PROTEIN: cytosolic endo-beta-N-acetylglucosaminidase 2 [K01227; EC 3.2.1.96]
- 9307231: cytosolic endo-beta-N-acetylglucosaminidase 1 isoform X1 [K01227; EC 3.2.1.96]
- 9317020: alpha-L-fucosidase 1 [K01206; EC 3.2.1.51]
- 9323213: alpha-L-fucosidase 3 [K01206; EC 3.2.1.51]
- 9303198: alpha-L-fucosidase 2 [K15923; EC 3.2.1.51]
- 9300813: probable isoaspartyl peptidase/L-asparaginase 3 isoform X1 [K01444; EC 3.5.1.26]
- 9321679: non-lysosomal glucosylceramidase [K17108; EC 3.2.1.45]
- 9310672: non-lysosomal glucosylceramidase isoform X1 [K17108; EC 3.2.1.45]
- 9327116: non-lysosomal glucosylceramidase [K17108; EC 3.2.1.45]
- 9301837: non-lysosomal glucosylceramidase isoform X1 [K17108; EC 3.2.1.45]

[Related pathways]
- N-Glycan biosynthesis; Glycosphingolipid biosynthesis - ganglio series
